# Biosynthesis of various plant secondary metabolites - Methanobrevibacter arboriphilus
KEGG pathway maro00999
Organism: Methanobrevibacter arboriphilus (Prokaryotes > Archaea > Methanobacteriota > Methanobrevibacter)
The steps and any description are KEGG's general ones. This genome's genes are matched to them by orthology.
Only part of this genome's gene assignments is listed here.
Class: Metabolism > Biosynthesis of other secondary metabolites

Reactions
- L-Methionine => S-Adenosyl-L-methionine. Orthophosphate + Diphosphate + S-Adenosyl-L-methionine <=> ATP + L-Methionine + H2O (R00177, EC 2.5.1.6). Catalysed by S-adenosylmethionine synthetase: MarbSA_12760.
- 3-Dehydroshikimate => 3,5-Dehydroshikimate. 3-Dehydroshikimate + NADP+ <=> 3,5-Dehydroshikimate + NADPH + H+ (R12885, EC 1.1.1.25). Catalysed by shikimate dehydrogenase: MarbSA_00880.
